1851514.13 (emmamglass/ProbioticsAndWomensHealth): Sulfur metabolism
Organism: Scandinavium goeteborgense
9 reactions and 19 genes.
The model file names no subsystems; reactions are grouped by the subsystem or pathway that their identifiers have in BiGG, VMH, KEGG or MetaCyc, so a group may be only a fragment of its pathway.
Identifiers like pam:PANA_1376 are KEGG genes, often of other species, which seem to stand in for this genome's matching genes.

1. alkanesulfonate, reduced-FMN:oxygen oxidoreductase, EC 1.14.14.5
   Alkanesulfonate + FMNH2 + O2 <-> FMN + H2O + Sulfite + RCHO  (cytosol)
   Genes: pam:PANA_1376 or bra:BRADO4512 or sgoe:A8O29_014810 or sgoe:A8O29_014800

2. Phosphoadenylyl-Sulfate Reductase (Thioredoxin), EC 1.8.4.8
   3-phosphoadenylylsulfate + trdrd <-> Adenosine 3-5-bisphosphate + H+ + Sulfite + trdox  (cytosol)
   Genes: xce:Xcel_3393 or sgoe:A8O29_005025 or mfe:Mefer_0417

3. Sulfite oxidase, EC 1.8.3.1
   H2O + O2 + Sulfite -> H2O2 + Sulfate + H+  (cytosol)
   Genes: strf:ASR50_02595

4. Sulfite:ferricytochrome-c oxidoreductase, EC 1.8.2.1
   H2O + Sulfite + 2 Cytochrome c3+ <-> Sulfate + 3 H+ + 2 Cytochrome c2+  (cytosol)
   Genes: dih:G7047_21770

5. thiosulfate:cyanide sulfurtranserase, EC 2.8.1.1
   HCN + H2S2O3 <-> Thiocyanate + H+ + Sulfite  (cytosol)
   Genes: ipo:Ilyop_2771 or frc:KX01_414 or sgoe:A8O29_006180 or sgoe:A8O29_002095

6. dimethyl sulfide:menaquinone oxidoreductase, EC 1.8.5.3
   Methyl sulfide + H2O + mql7 <-> DMSO + Menaquinol  (cytosol)
   Genes: sgoe:A8O29_015050 or sgoe:A8O29_015045 or sgoe:A8O29_015055 or sbg:SBG_0820

7. thiosulfate:6-decylubiquinone oxidoreductase, EC 1.8.5.2
   Decylubiquinone + 2 H2S2O3 <-> Decylubiquinol + Tetrathionate  (cytosol)
   Genes: clg:Calag_1231

8. 3'-Phospho-5'-Adenylyl Sulfate 3'-Phosphohydrolase, EC 3.1.3.7
   H2O + 3-phosphoadenylylsulfate -> Phosphate + APS  (cytosol)
   Genes: sgoe:A8O29_020285

9. L-Homocysteine Hydrogen-Sulfide-Lyase (Deaminating; 2-Oxobutanoate-Forming), EC 4.4.1.2
   H2O + Homocysteine -> NH3 + H+ + 2-Oxobutyrate + H2S  (cytosol)